EMBL GEMs Dehalococcoides mccartyi 195: Aromatic Compounds Degradation, B Ketoadipate pathway
Organism: Dehalococcoides mccartyi 195
5 reactions and 1 gene.
The model file names no subsystems; reactions are grouped by the subsystem or pathway that their identifiers have in BiGG, VMH, KEGG or MetaCyc, so a group may be only a fragment of its pathway.

1. Dehydroshikimate dehydratase (DHSKDH), EC 4.2.1.118
   3-Dehydroshikimate → H2O + 3,4-Dihydroxybenzoate  (cytosol)

2. Protocatechuate 3 4 dioxygenase (PCADYOX), EC 1.13.11.3
   O2 + 3,4-Dihydroxybenzoate → 2 H+ + Cis,cis-Butadiene-1,2,4-tricarboxylate  (cytosol)

3. MUCCY kt (MUCCY_kt), EC 5.5.1.2
   H+ + Cis,cis-Butadiene-1,2,4-tricarboxylate → 4-Carboxymuconolactone  (cytosol)

4. 4CMLCL kt (4CMLCL_kt), EC 4.1.1.44
   H+ + 4-Carboxymuconolactone → CO2 + 5-Oxo-4,5-dihydrofuran-2-acetate  (cytosol)

5. 3-oxoadipate enol-lactone hydrolase (OXOAEL), EC 3.1.1.24
   H2O + 5-Oxo-4,5-dihydrofuran-2-acetate → H+ + 3-Oxoadipate  (cytosol)
   Genes: DET_RS06705 [WP_010936997_1]